Pathway: Quorum sensing - Pyrobaculum aerophilum
KEGG pathway pai02024
Organism: Pyrobaculum aerophilum (Prokaryotes > Archaea > Thermoproteota > Pyrobaculum)
Genes are placed on KEGG's reference pathway by orthology. The organism may not use every step.
Class: Cellular Processes > Cellular community - prokaryotes

Genes:
* PAE2460: anthranilate synthase component I [K01657; EC 4.1.3.27]
* PAE2459: anthranilate synthase component II [K01658; EC 4.1.3.27]
* PAE1392: branched-chain amino acid binding protein [K01999]
* PAE2082: branched-chain amino acid binding protein [K01999]
* PAE3268: branched-chain amino acid binding protein, putative [K01999]
* PAE3353: branched-chain amino acid binding protein [K01999]
* PAE1391: branched-chain amino acid transport permease protein [K01997]
* PAE2083: branched-chain amino acid transport permease protein [K01997]
* PAE3350: branched-chain amino acid transport permease protein [K01997]
* PAE1390: branched-chain amino acid transport permease protein [K01998]
* PAE2084: branched-chain amino acid transport permease protein [K01998]
* PAE3348: branched-chain amino acid transport permease protein [K01998]
* PAE1363: branched-chain amino acid ABC transporter, ATP-binding protein, putative [K01995]
* PAE1389: branched-chain amino acid transport ATP-binding protein [K01995]
* PAE2081: branched-chain amino acid transport ATP-binding protein [K01995]
* PAE2465: branched-chain amino acid ABC transporter, ATP-binding protein, putative [K01995]
* PAE3354: branched-chain amino acid transport ATP-binding protein [K01995]
* PAE1388: branched-chain amino acid transport ATP-binding protein [K01996]
* PAE2080: branched-chain amino acid transport ATP-binding protein [K01996]
* PAE3269: branched-chain amino acid ABC transporter, ATP-binding protein, putative [K01996]
* PAE1379: long-chain-fatty-acid--CoA ligase [K01897; EC 6.2.1.3]
* PAE2466: long-chain-fatty-acid--CoA ligase [K01897; EC 6.2.1.3]
* PAE1300: dipeptide binding protein [K02035]
* PAE2391: dipeptide binding protein [K02035]
* PAE3088: oligopeptide binding protein, putative [K02035]
* PAE1299: dipeptide ABC transporter, permease protein [K02033]
* PAE2393: dipeptide transport permease [K02033]
* PAE3087: oligopeptide ABC transporter, permease protein [K02033]
* PAE1298: dipeptide ABC transporter, permease protein [K02034]
* PAE2392: dipeptide transport permease [K02034]
* PAE3086: oligopeptide ABC transporter, permease protein [K02034]
* PAE1297: dipeptide transport ATP-binding protein [K02031]
* PAE3317: oligopeptide transport ATP-binding protein, putative [K02031]
* PAE1296: dipeptide transport ATP-binding protein [K02032]
* PAE3316: oligopeptide transport ATP-binding protein, putative [K02032]
* PAE3435: preprotein translocase secY subunit [K03076]
* PAE3100: signal recognition particle protein (docking protein), probable [K03110]
* PAE3365: signal recognition particle (srp54 family), putative [K03106; EC 3.6.5.4]
